Organism: Brachypodium distachyon
Source: MapMan bin assignment (PLAZA 5.0)

Genes assigned to this bin (3):
- Bradi1g33610
- LOC100836271 (putative adagio-like protein 2)
- LOC100845844 (adagio-like protein 3)

MapMan bin: External stimuli response > light > UV-A/blue light > zeitlupe-mediated photoperception > substrate adaptor of SCF E3 ubiquitin ligase complex (ADO)
Identifier: 26.1.2.3.1
Parent bin: External stimuli response > light > UV-A/blue light > zeitlupe-mediated photoperception
